Phosphatidylethanolamine biosynthesis in Mannheimia pernigra

Class: Phospholipid metabolism. Proteins placed by automatic annotation (unreviewed entries).

Sub-pathway: phosphatidylethanolamine from CDP-diacylglycerol
Step 2 of 2: phosphatidylserine decarboxylase (EC 4.1.1.65). Genes: psd (HV559_03745, A0A7D5I9J4)
  a 1,2-diacyl-sn-glycero-3-phospho-L-serine + H(+) = a 1,2-diacyl-sn-glycero-3-phosphoethanolamine + CO2 [RHEA:20828]
